# Isoquinoline alkaloid biosynthesis - Gossypium raimondii
KEGG pathway gra00950
Organism: Gossypium raimondii (Eukaryotes > Plants > Eudicots > Mallow family)
The steps and any description are KEGG's general ones. This genome's genes are matched to them by orthology.
Class: Metabolism > Biosynthesis of other secondary metabolites

Reactions
Dopamine => 3,4-Dihydroxyphenylacetaldehyde. Dopamine + H2O + Oxygen <=> 3,4-Dihydroxyphenylacetaldehyde + Ammonia + Hydrogen peroxide (R04300, EC 1.4.3.21). Catalysed by primary-amine oxidase: 105785805, 105788633, 105789194, 105792112, 105796639, 105764292, 105797510, 105800513.
L-Tyrosine => 3,4-Dihydroxy-L-phenylalanine. Oxygen + 2 L-Tyrosine <=> 2 3,4-Dihydroxy-L-phenylalanine (R00031, EC 1.10.3.1). Catalysed by polyphenol oxidase: 105795312, 105798965, 105772676, 105773953, 105771487, 105772626.
3,4-Dihydroxy-L-phenylalanine => Dopamine. 3,4-Dihydroxy-L-phenylalanine <=> Dopamine + CO2 (R02080, EC 4.1.1.28). Catalysed by aromatic-L-amino-acid/L-tryptophan decarboxylase: 105774012, 105775561, 105788558, 105781176, 105798535.
L-Tyrosine => 3-(4-Hydroxyphenyl)pyruvate. L-Tyrosine + 2-Oxoglutarate <=> 3-(4-Hydroxyphenyl)pyruvate + L-Glutamate (R00734, EC 2.6.1.1, 2.6.1.5). Catalysed by aspartate aminotransferase, chloroplastic: 105773615, 105769868; tyrosine aminotransferase: 105794853, 105794854, 105782332, 105784054; aspartate aminotransferase, cytoplasmic: 105763851, 105764130, 105772689; aspartate aminotransferase, mitochondrial: 105778573, 105798041; bifunctional aspartate aminotransferase and glutamate/aspartate-prephenate aminotransferase: 105783269, 105804256.
L-Tyrosine => Tyramine. L-Tyrosine <=> Tyramine + CO2 (R00736, EC 4.1.1.28). Catalysed by aromatic-L-amino-acid/L-tryptophan decarboxylase: 105774012, 105775561, 105788558, 105781176, 105798535.
